Organism: Citrus sinensis
Source: PlantRegMap
Method: promoter scan with the factor's binding motif, no further support

Genes with the motif in their promoter (1158):
orange1.1g000103m.g, orange1.1g000163m.g, orange1.1g000171m.g, orange1.1g000228m.g, orange1.1g000272m.g, orange1.1g000412m.g, orange1.1g000461m.g, orange1.1g000586m.g, orange1.1g000692m.g, orange1.1g000702m.g, orange1.1g000739m.g, orange1.1g000748m.g, orange1.1g000818m.g, orange1.1g000830m.g, orange1.1g000889m.g, orange1.1g000965m.g, orange1.1g001001m.g, orange1.1g001044m.g, orange1.1g001093m.g, orange1.1g001118m.g, orange1.1g001159m.g, orange1.1g001274m.g, orange1.1g001349m.g, orange1.1g001374m.g, orange1.1g001479m.g,
orange1.1g001531m.g, orange1.1g001596m.g, orange1.1g001632m.g, orange1.1g001658m.g, orange1.1g001663m.g, orange1.1g001680m.g, orange1.1g001767m.g, orange1.1g001831m.g, orange1.1g001917m.g, orange1.1g001919m.g, orange1.1g001965m.g, orange1.1g002083m.g, orange1.1g002144m.g, orange1.1g002147m.g, orange1.1g002167m.g, orange1.1g002199m.g, orange1.1g002214m.g, orange1.1g002379m.g, orange1.1g002402m.g, orange1.1g002429m.g, orange1.1g002433m.g, orange1.1g002503m.g, orange1.1g002512m.g, orange1.1g002566m.g, orange1.1g002633m.g,
orange1.1g002744m.g, orange1.1g002759m.g, orange1.1g002772m.g, orange1.1g002795m.g, orange1.1g002835m.g, orange1.1g002915m.g, orange1.1g003088m.g, orange1.1g003154m.g, orange1.1g003231m.g, orange1.1g003295m.g, orange1.1g003317m.g, orange1.1g003341m.g, orange1.1g003362m.g, orange1.1g003417m.g, orange1.1g003517m.g, orange1.1g003539m.g, orange1.1g003569m.g, orange1.1g003580m.g, orange1.1g003686m.g, orange1.1g003696m.g, orange1.1g003819m.g, orange1.1g004065m.g, orange1.1g004080m.g, orange1.1g004127m.g, orange1.1g004190m.g,
orange1.1g004200m.g, orange1.1g004205m.g, orange1.1g004223m.g, orange1.1g004271m.g, orange1.1g004281m.g, orange1.1g004343m.g, orange1.1g004377m.g, orange1.1g004410m.g, orange1.1g004456m.g, orange1.1g004469m.g, orange1.1g004790m.g, orange1.1g004849m.g, orange1.1g004860m.g, orange1.1g004877m.g, orange1.1g004920m.g, orange1.1g004938m.g, orange1.1g004959m.g, orange1.1g005072m.g, orange1.1g005111m.g, orange1.1g005119m.g, orange1.1g005122m.g, orange1.1g005158m.g, orange1.1g005214m.g, orange1.1g005225m.g, orange1.1g005226m.g,
orange1.1g005265m.g, orange1.1g005306m.g, orange1.1g005401m.g, orange1.1g005443m.g, orange1.1g005496m.g, orange1.1g005565m.g, orange1.1g005573m.g, orange1.1g005584m.g, orange1.1g005603m.g, orange1.1g005633m.g, orange1.1g005738m.g, orange1.1g005749m.g, orange1.1g005793m.g, orange1.1g005802m.g, orange1.1g005815m.g, orange1.1g005861m.g, orange1.1g005863m.g, orange1.1g005916m.g, orange1.1g005932m.g, orange1.1g006009m.g, orange1.1g006018m.g, orange1.1g006062m.g, orange1.1g006094m.g, orange1.1g006152m.g, orange1.1g006199m.g,
orange1.1g006234m.g, orange1.1g006290m.g, orange1.1g006291m.g, orange1.1g006450m.g, orange1.1g006508m.g, orange1.1g006540m.g, orange1.1g006585m.g, orange1.1g006637m.g, orange1.1g006658m.g, orange1.1g006717m.g, orange1.1g006740m.g, orange1.1g006749m.g, orange1.1g006772m.g, orange1.1g006788m.g, orange1.1g006865m.g, orange1.1g006886m.g, orange1.1g007015m.g, orange1.1g007074m.g, orange1.1g007118m.g, orange1.1g007151m.g, orange1.1g007200m.g, orange1.1g007208m.g, orange1.1g007327m.g, orange1.1g007456m.g, orange1.1g007530m.g,
orange1.1g007551m.g, orange1.1g007584m.g, orange1.1g007667m.g, orange1.1g007850m.g, orange1.1g007877m.g, orange1.1g007881m.g, orange1.1g007894m.g, orange1.1g007910m.g, orange1.1g007913m.g, orange1.1g007936m.g, orange1.1g008007m.g, orange1.1g008047m.g, orange1.1g008122m.g, orange1.1g008164m.g, orange1.1g008177m.g, orange1.1g008187m.g, orange1.1g008216m.g, orange1.1g008227m.g, orange1.1g008264m.g, orange1.1g008291m.g, orange1.1g008305m.g, orange1.1g008526m.g, orange1.1g008528m.g, orange1.1g008633m.g, orange1.1g008645m.g,
orange1.1g008668m.g, orange1.1g008728m.g, orange1.1g008732m.g, orange1.1g008791m.g, orange1.1g008797m.g, orange1.1g008815m.g, orange1.1g008827m.g, orange1.1g008849m.g, orange1.1g008967m.g, orange1.1g009032m.g, orange1.1g009105m.g, orange1.1g009167m.g, orange1.1g009241m.g, orange1.1g009296m.g, orange1.1g009336m.g, orange1.1g009340m.g, orange1.1g009347m.g, orange1.1g009392m.g, orange1.1g009481m.g, orange1.1g009527m.g, orange1.1g009764m.g, orange1.1g009807m.g, orange1.1g009847m.g, orange1.1g009956m.g, orange1.1g010064m.g,
orange1.1g010117m.g, orange1.1g010175m.g, orange1.1g010192m.g, orange1.1g010204m.g, orange1.1g010219m.g, orange1.1g010349m.g, orange1.1g010376m.g, orange1.1g010388m.g, orange1.1g010456m.g, orange1.1g010458m.g, orange1.1g010495m.g, orange1.1g010514m.g, orange1.1g010519m.g, orange1.1g010522m.g, orange1.1g010537m.g, orange1.1g010606m.g, orange1.1g010625m.g, orange1.1g010653m.g, orange1.1g010687m.g, orange1.1g010695m.g, orange1.1g010697m.g, orange1.1g010842m.g, orange1.1g010872m.g, orange1.1g010901m.g, orange1.1g010932m.g,
orange1.1g010963m.g, orange1.1g011171m.g, orange1.1g011218m.g, orange1.1g011308m.g, orange1.1g011319m.g, orange1.1g011335m.g, orange1.1g011359m.g, orange1.1g011394m.g, orange1.1g011415m.g, orange1.1g011425m.g, orange1.1g011478m.g, orange1.1g011528m.g, orange1.1g011549m.g, orange1.1g011625m.g, orange1.1g011672m.g, orange1.1g011738m.g, orange1.1g011874m.g, orange1.1g011916m.g, orange1.1g012038m.g, orange1.1g012129m.g, orange1.1g012221m.g, orange1.1g012227m.g, orange1.1g012275m.g, orange1.1g012298m.g, orange1.1g012309m.g,
orange1.1g012338m.g, orange1.1g012464m.g, orange1.1g012716m.g, orange1.1g012770m.g, orange1.1g012782m.g, orange1.1g012870m.g, orange1.1g012940m.g, orange1.1g013105m.g, orange1.1g013155m.g, orange1.1g013184m.g, orange1.1g013280m.g, orange1.1g013322m.g, orange1.1g013416m.g, orange1.1g013437m.g, orange1.1g013446m.g, orange1.1g013521m.g, orange1.1g013629m.g, orange1.1g013717m.g, orange1.1g013829m.g, orange1.1g013841m.g, orange1.1g013905m.g, orange1.1g013916m.g, orange1.1g013928m.g, orange1.1g013955m.g, orange1.1g014000m.g,
orange1.1g014012m.g, orange1.1g014093m.g, orange1.1g014247m.g, orange1.1g014308m.g, orange1.1g014311m.g, orange1.1g014360m.g, orange1.1g014412m.g, orange1.1g014463m.g, orange1.1g014606m.g, orange1.1g014607m.g, orange1.1g014667m.g, orange1.1g014812m.g, orange1.1g014846m.g, orange1.1g014873m.g, orange1.1g014891m.g, orange1.1g014979m.g, orange1.1g015089m.g, orange1.1g015189m.g, orange1.1g015225m.g, orange1.1g015308m.g, orange1.1g015440m.g, orange1.1g015443m.g, orange1.1g015456m.g, orange1.1g015500m.g, orange1.1g015516m.g,
orange1.1g015546m.g, orange1.1g015735m.g, orange1.1g015752m.g, orange1.1g015777m.g, orange1.1g015883m.g, orange1.1g015972m.g, orange1.1g015986m.g, orange1.1g016003m.g, orange1.1g016103m.g, orange1.1g016137m.g, orange1.1g016175m.g, orange1.1g016270m.g, orange1.1g016293m.g, orange1.1g016359m.g, orange1.1g016366m.g, orange1.1g016463m.g, orange1.1g016506m.g, orange1.1g016507m.g, orange1.1g016526m.g, orange1.1g016527m.g, orange1.1g016553m.g, orange1.1g016574m.g, orange1.1g016624m.g, orange1.1g016680m.g, orange1.1g016684m.g,
orange1.1g016753m.g, orange1.1g016818m.g, orange1.1g016824m.g, orange1.1g016832m.g, orange1.1g016862m.g, orange1.1g016887m.g, orange1.1g016893m.g, orange1.1g017052m.g, orange1.1g017118m.g, orange1.1g017119m.g, orange1.1g017225m.g, orange1.1g017236m.g, orange1.1g017247m.g, orange1.1g017251m.g, orange1.1g017378m.g, orange1.1g017380m.g, orange1.1g017390m.g, orange1.1g017413m.g, orange1.1g017448m.g, orange1.1g017456m.g, orange1.1g017664m.g, orange1.1g017689m.g, orange1.1g017696m.g, orange1.1g017733m.g, orange1.1g017777m.g,
orange1.1g017819m.g, orange1.1g017854m.g, orange1.1g017870m.g, orange1.1g017943m.g, orange1.1g017963m.g, orange1.1g017994m.g, orange1.1g018070m.g, orange1.1g018103m.g, orange1.1g018121m.g, orange1.1g018142m.g, orange1.1g018168m.g, orange1.1g018177m.g, orange1.1g018185m.g, orange1.1g018201m.g, orange1.1g018215m.g, orange1.1g018222m.g, orange1.1g018326m.g, orange1.1g018405m.g, orange1.1g018414m.g, orange1.1g018524m.g, orange1.1g018620m.g, orange1.1g018692m.g, orange1.1g018835m.g, orange1.1g018850m.g, orange1.1g018895m.g,
orange1.1g018945m.g, orange1.1g019013m.g, orange1.1g019118m.g, orange1.1g019136m.g, orange1.1g019163m.g, orange1.1g019164m.g, orange1.1g019168m.g, orange1.1g019173m.g, orange1.1g019222m.g, orange1.1g019224m.g, orange1.1g019254m.g, orange1.1g019312m.g, orange1.1g019333m.g, orange1.1g019384m.g, orange1.1g019413m.g, orange1.1g019437m.g, orange1.1g019460m.g, orange1.1g019623m.g, orange1.1g019639m.g, orange1.1g019645m.g, orange1.1g019677m.g, orange1.1g019681m.g, orange1.1g019748m.g, orange1.1g019814m.g, orange1.1g019824m.g,
orange1.1g019848m.g, orange1.1g019898m.g, orange1.1g020064m.g, orange1.1g020127m.g, orange1.1g020160m.g, orange1.1g020180m.g, orange1.1g020387m.g, orange1.1g020404m.g, orange1.1g020485m.g, orange1.1g020630m.g, orange1.1g020713m.g, orange1.1g020929m.g, orange1.1g020950m.g, orange1.1g021140m.g, orange1.1g021164m.g, orange1.1g021184m.g, orange1.1g021307m.g, orange1.1g021381m.g, orange1.1g021427m.g, orange1.1g021460m.g, orange1.1g021624m.g, orange1.1g021635m.g, orange1.1g021661m.g, orange1.1g021812m.g, orange1.1g021816m.g,
orange1.1g021889m.g, orange1.1g021920m.g, orange1.1g021921m.g, orange1.1g021941m.g, orange1.1g021974m.g, orange1.1g022037m.g, orange1.1g022069m.g, orange1.1g022139m.g, orange1.1g022177m.g, orange1.1g022296m.g, orange1.1g022358m.g, orange1.1g022512m.g, orange1.1g022529m.g, orange1.1g022632m.g, orange1.1g022661m.g, orange1.1g022720m.g, orange1.1g022785m.g, orange1.1g022802m.g, orange1.1g023004m.g, orange1.1g023068m.g, orange1.1g023074m.g, orange1.1g023201m.g, orange1.1g023208m.g, orange1.1g023215m.g, orange1.1g023433m.g,
orange1.1g023470m.g, orange1.1g023475m.g, orange1.1g023540m.g, orange1.1g023637m.g, orange1.1g023653m.g, orange1.1g023670m.g, orange1.1g023810m.g, orange1.1g023845m.g, orange1.1g023922m.g, orange1.1g023982m.g, orange1.1g024106m.g, orange1.1g024147m.g, orange1.1g024207m.g, orange1.1g024226m.g, orange1.1g024358m.g, orange1.1g024387m.g, orange1.1g024428m.g, orange1.1g024432m.g, orange1.1g024445m.g, orange1.1g024590m.g, orange1.1g024591m.g, orange1.1g024628m.g, orange1.1g024654m.g, orange1.1g024656m.g, orange1.1g024722m.g,
orange1.1g024795m.g, orange1.1g024847m.g, orange1.1g024916m.g, orange1.1g025048m.g, orange1.1g025049m.g, orange1.1g025155m.g, orange1.1g025178m.g, orange1.1g025187m.g, orange1.1g025224m.g, orange1.1g025259m.g, orange1.1g025340m.g, orange1.1g025360m.g, orange1.1g025401m.g, orange1.1g025457m.g, orange1.1g025475m.g, orange1.1g025495m.g, orange1.1g025548m.g, orange1.1g025616m.g, orange1.1g025630m.g, orange1.1g025631m.g, orange1.1g025714m.g, orange1.1g025764m.g, orange1.1g025869m.g, orange1.1g025880m.g, orange1.1g025996m.g,
orange1.1g026005m.g, orange1.1g026096m.g, orange1.1g026118m.g, orange1.1g026124m.g, orange1.1g026195m.g, orange1.1g026325m.g, orange1.1g026345m.g, orange1.1g026432m.g, orange1.1g026548m.g, orange1.1g026578m.g, orange1.1g026604m.g, orange1.1g026720m.g, orange1.1g026934m.g, orange1.1g027145m.g, orange1.1g027197m.g, orange1.1g027198m.g, orange1.1g027315m.g, orange1.1g027328m.g, orange1.1g027331m.g, orange1.1g027354m.g, orange1.1g027652m.g, orange1.1g027679m.g, orange1.1g027703m.g, orange1.1g027734m.g, orange1.1g027849m.g,
orange1.1g027890m.g, orange1.1g027898m.g, orange1.1g027951m.g, orange1.1g027953m.g, orange1.1g028172m.g, orange1.1g028208m.g, orange1.1g028213m.g, orange1.1g028279m.g, orange1.1g028287m.g, orange1.1g028315m.g, orange1.1g028342m.g, orange1.1g028358m.g, orange1.1g028405m.g, orange1.1g028417m.g, orange1.1g028432m.g, orange1.1g028480m.g, orange1.1g028482m.g, orange1.1g028503m.g, orange1.1g028532m.g, orange1.1g028581m.g, orange1.1g028712m.g, orange1.1g028849m.g, orange1.1g028993m.g, orange1.1g029003m.g, orange1.1g029046m.g,
orange1.1g029094m.g, orange1.1g029183m.g, orange1.1g029197m.g, orange1.1g029256m.g, orange1.1g029306m.g, orange1.1g029323m.g, orange1.1g029334m.g, orange1.1g029401m.g, orange1.1g029471m.g, orange1.1g029558m.g, orange1.1g029574m.g, orange1.1g029600m.g, orange1.1g029641m.g, orange1.1g029646m.g, orange1.1g029659m.g, orange1.1g029668m.g, orange1.1g029705m.g, orange1.1g029835m.g, orange1.1g029862m.g, orange1.1g029878m.g, orange1.1g029952m.g, orange1.1g030053m.g, orange1.1g030085m.g, orange1.1g030095m.g, orange1.1g030153m.g,
orange1.1g030171m.g, orange1.1g030188m.g, orange1.1g030276m.g, orange1.1g030305m.g, orange1.1g030353m.g, orange1.1g030501m.g, orange1.1g030547m.g, orange1.1g030698m.g, orange1.1g030750m.g, orange1.1g030768m.g, orange1.1g030797m.g, orange1.1g030829m.g, orange1.1g030847m.g, orange1.1g030902m.g, orange1.1g031031m.g, orange1.1g031046m.g, orange1.1g031070m.g, orange1.1g031071m.g, orange1.1g031105m.g, orange1.1g031153m.g, orange1.1g031154m.g, orange1.1g031202m.g, orange1.1g031262m.g, orange1.1g031361m.g, orange1.1g031389m.g,
orange1.1g031407m.g, orange1.1g031416m.g, orange1.1g031517m.g, orange1.1g031529m.g, orange1.1g031551m.g, orange1.1g031611m.g, orange1.1g031649m.g, orange1.1g031651m.g, orange1.1g031714m.g, orange1.1g031725m.g, orange1.1g031755m.g, orange1.1g031757m.g, orange1.1g031759m.g, orange1.1g032005m.g, orange1.1g032161m.g, orange1.1g032469m.g, orange1.1g032481m.g, orange1.1g032518m.g, orange1.1g032548m.g, orange1.1g032553m.g, orange1.1g032694m.g, orange1.1g032697m.g, orange1.1g032701m.g, orange1.1g032715m.g, orange1.1g032750m.g,
orange1.1g032762m.g, orange1.1g032828m.g, orange1.1g032886m.g, orange1.1g032908m.g, orange1.1g032923m.g, orange1.1g032969m.g, orange1.1g032971m.g, orange1.1g033023m.g, orange1.1g033049m.g, orange1.1g033078m.g, orange1.1g033095m.g, orange1.1g033151m.g, orange1.1g033155m.g, orange1.1g033158m.g, orange1.1g033202m.g, orange1.1g033261m.g, orange1.1g033301m.g, orange1.1g033398m.g, orange1.1g033479m.g, orange1.1g033544m.g, orange1.1g033582m.g, orange1.1g033645m.g, orange1.1g033649m.g, orange1.1g033677m.g, orange1.1g033763m.g,
orange1.1g033893m.g, orange1.1g033935m.g, orange1.1g033982m.g, orange1.1g033996m.g, orange1.1g033997m.g, orange1.1g034022m.g, orange1.1g034036m.g, orange1.1g034139m.g, orange1.1g034143m.g, orange1.1g034145m.g, orange1.1g034151m.g, orange1.1g034179m.g, orange1.1g034194m.g, orange1.1g034362m.g, orange1.1g034434m.g, orange1.1g034449m.g, orange1.1g034471m.g, orange1.1g034488m.g, orange1.1g034556m.g, orange1.1g034594m.g, orange1.1g034644m.g, orange1.1g034651m.g, orange1.1g034671m.g, orange1.1g034673m.g, orange1.1g034781m.g,
orange1.1g034865m.g, orange1.1g034966m.g, orange1.1g034978m.g, orange1.1g035055m.g, orange1.1g035080m.g, orange1.1g035090m.g, orange1.1g035244m.g, orange1.1g035258m.g, orange1.1g035296m.g, orange1.1g035342m.g, orange1.1g035354m.g, orange1.1g035395m.g, orange1.1g035399m.g, orange1.1g035411m.g, orange1.1g035468m.g, orange1.1g035503m.g, orange1.1g035507m.g, orange1.1g035524m.g, orange1.1g035538m.g, orange1.1g035560m.g, orange1.1g035577m.g, orange1.1g035656m.g, orange1.1g035660m.g, orange1.1g035661m.g, orange1.1g035702m.g,
orange1.1g035718m.g, orange1.1g035753m.g, orange1.1g035776m.g, orange1.1g035806m.g, orange1.1g035828m.g, orange1.1g035834m.g, orange1.1g035856m.g, orange1.1g035867m.g, orange1.1g035870m.g, orange1.1g035871m.g, orange1.1g035895m.g, orange1.1g035918m.g, orange1.1g035922m.g, orange1.1g035970m.g, orange1.1g035978m.g, orange1.1g035986m.g, orange1.1g036008m.g, orange1.1g036042m.g, orange1.1g036074m.g, orange1.1g036082m.g, orange1.1g036088m.g, orange1.1g036094m.g, orange1.1g036130m.g, orange1.1g036147m.g, orange1.1g036182m.g,
orange1.1g036228m.g, orange1.1g036270m.g, orange1.1g036312m.g, orange1.1g036380m.g, orange1.1g036407m.g, orange1.1g036428m.g, orange1.1g036534m.g, orange1.1g036551m.g, orange1.1g036558m.g, orange1.1g036568m.g, orange1.1g036584m.g, orange1.1g036591m.g, orange1.1g036595m.g, orange1.1g036640m.g, orange1.1g036646m.g, orange1.1g036655m.g, orange1.1g036659m.g, orange1.1g036666m.g, orange1.1g036675m.g, orange1.1g036697m.g, orange1.1g036723m.g, orange1.1g036750m.g, orange1.1g036781m.g, orange1.1g036852m.g, orange1.1g036854m.g,
orange1.1g036875m.g, orange1.1g036917m.g, orange1.1g036934m.g, orange1.1g036944m.g, orange1.1g037034m.g, orange1.1g037081m.g, orange1.1g037083m.g, orange1.1g037103m.g, orange1.1g037123m.g, orange1.1g037144m.g, orange1.1g037198m.g, orange1.1g037210m.g, orange1.1g037237m.g, orange1.1g037238m.g, orange1.1g037262m.g, orange1.1g037313m.g, orange1.1g037360m.g, orange1.1g037393m.g, orange1.1g037421m.g, orange1.1g037441m.g, orange1.1g037504m.g, orange1.1g037505m.g, orange1.1g037529m.g, orange1.1g037559m.g, orange1.1g037575m.g,
orange1.1g037624m.g, orange1.1g037689m.g, orange1.1g037721m.g, orange1.1g037842m.g, orange1.1g037866m.g, orange1.1g037939m.g, orange1.1g037952m.g, orange1.1g038026m.g, orange1.1g038028m.g, orange1.1g038049m.g, orange1.1g038100m.g, orange1.1g038201m.g, orange1.1g038220m.g, orange1.1g038221m.g, orange1.1g038225m.g, orange1.1g038229m.g, orange1.1g038241m.g, orange1.1g038246m.g, orange1.1g038247m.g, orange1.1g038251m.g, orange1.1g038286m.g, orange1.1g038323m.g, orange1.1g038398m.g, orange1.1g038421m.g, orange1.1g038427m.g,
orange1.1g038433m.g, orange1.1g038558m.g, orange1.1g038564m.g, orange1.1g038575m.g, orange1.1g038603m.g, orange1.1g038610m.g, orange1.1g038665m.g, orange1.1g038697m.g, orange1.1g038704m.g, orange1.1g038708m.g, orange1.1g038722m.g, orange1.1g038773m.g, orange1.1g038802m.g, orange1.1g038852m.g, orange1.1g038860m.g, orange1.1g038862m.g, orange1.1g038900m.g, orange1.1g038942m.g, orange1.1g039047m.g, orange1.1g039060m.g, orange1.1g039074m.g, orange1.1g039107m.g, orange1.1g039184m.g, orange1.1g039185m.g, orange1.1g039221m.g,
orange1.1g039247m.g, orange1.1g039270m.g, orange1.1g039316m.g, orange1.1g039461m.g, orange1.1g039463m.g, orange1.1g039538m.g, orange1.1g039557m.g, orange1.1g039575m.g, orange1.1g039592m.g, orange1.1g039604m.g, orange1.1g039640m.g, orange1.1g039688m.g, orange1.1g039736m.g, orange1.1g039738m.g, orange1.1g039777m.g, orange1.1g039786m.g, orange1.1g039873m.g, orange1.1g039896m.g, orange1.1g039918m.g, orange1.1g039949m.g, orange1.1g039961m.g, orange1.1g039969m.g, orange1.1g039997m.g, orange1.1g040033m.g, orange1.1g040039m.g,
orange1.1g040050m.g, orange1.1g040058m.g, orange1.1g040067m.g, orange1.1g040077m.g, orange1.1g040086m.g, orange1.1g040110m.g, orange1.1g040131m.g, orange1.1g040173m.g, orange1.1g040209m.g, orange1.1g040214m.g, orange1.1g040216m.g, orange1.1g040289m.g, orange1.1g040304m.g, orange1.1g040358m.g, orange1.1g040389m.g, orange1.1g040453m.g, orange1.1g040513m.g, orange1.1g040519m.g, orange1.1g040522m.g, orange1.1g040569m.g, orange1.1g040583m.g, orange1.1g040600m.g, orange1.1g040607m.g, orange1.1g040615m.g, orange1.1g040660m.g,
orange1.1g040663m.g, orange1.1g040666m.g, orange1.1g040697m.g, orange1.1g040704m.g, orange1.1g040718m.g, orange1.1g040719m.g, orange1.1g040810m.g, orange1.1g040855m.g, orange1.1g040888m.g, orange1.1g040900m.g, orange1.1g040903m.g, orange1.1g040905m.g, orange1.1g040913m.g, orange1.1g040918m.g, orange1.1g040923m.g, orange1.1g040945m.g, orange1.1g040963m.g, orange1.1g040985m.g, orange1.1g041007m.g, orange1.1g041030m.g, orange1.1g041043m.g, orange1.1g041099m.g, orange1.1g041167m.g, orange1.1g041196m.g, orange1.1g041269m.g,
orange1.1g041278m.g, orange1.1g041297m.g, orange1.1g041329m.g, orange1.1g041368m.g, orange1.1g041408m.g, orange1.1g041456m.g, orange1.1g041489m.g, orange1.1g041538m.g, orange1.1g041559m.g, orange1.1g041599m.g, orange1.1g041607m.g, orange1.1g041620m.g, orange1.1g041651m.g, orange1.1g041761m.g, orange1.1g041801m.g, orange1.1g041848m.g, orange1.1g041882m.g, orange1.1g041894m.g, orange1.1g041935m.g, orange1.1g042041m.g, orange1.1g042079m.g, orange1.1g042081m.g, orange1.1g042153m.g, orange1.1g042171m.g, orange1.1g042256m.g,
orange1.1g042287m.g, orange1.1g042296m.g, orange1.1g042333m.g, orange1.1g042364m.g, orange1.1g042372m.g, orange1.1g042402m.g, orange1.1g042438m.g, orange1.1g042518m.g, orange1.1g042559m.g, orange1.1g042568m.g, orange1.1g042631m.g, orange1.1g042664m.g, orange1.1g042697m.g, orange1.1g042703m.g, orange1.1g042746m.g, orange1.1g042756m.g, orange1.1g042780m.g, orange1.1g042783m.g, orange1.1g042790m.g, orange1.1g042809m.g, orange1.1g042834m.g, orange1.1g042853m.g, orange1.1g042873m.g, orange1.1g042887m.g, orange1.1g042889m.g,
orange1.1g042898m.g, orange1.1g042911m.g, orange1.1g042986m.g, orange1.1g042997m.g, orange1.1g043019m.g, orange1.1g043031m.g, orange1.1g043053m.g, orange1.1g043095m.g, orange1.1g043125m.g, orange1.1g043158m.g, orange1.1g043193m.g, orange1.1g043209m.g, orange1.1g043349m.g, orange1.1g043385m.g, orange1.1g043412m.g, orange1.1g043418m.g, orange1.1g043454m.g, orange1.1g043464m.g, orange1.1g043470m.g, orange1.1g043493m.g, orange1.1g043504m.g, orange1.1g043557m.g, orange1.1g043578m.g, orange1.1g043580m.g, orange1.1g043622m.g,
orange1.1g043632m.g, orange1.1g043654m.g, orange1.1g043712m.g, orange1.1g043717m.g, orange1.1g043740m.g, orange1.1g043776m.g, orange1.1g043792m.g, orange1.1g043809m.g, orange1.1g043833m.g, orange1.1g043888m.g, orange1.1g043907m.g, orange1.1g043998m.g, orange1.1g044007m.g, orange1.1g044014m.g, orange1.1g044025m.g, orange1.1g044076m.g, orange1.1g044100m.g, orange1.1g044148m.g, orange1.1g044221m.g, orange1.1g044326m.g, orange1.1g044328m.g, orange1.1g044333m.g, orange1.1g044348m.g, orange1.1g044369m.g, orange1.1g044384m.g,
orange1.1g044405m.g, orange1.1g044438m.g, orange1.1g044508m.g, orange1.1g044652m.g, orange1.1g044657m.g, orange1.1g044666m.g, orange1.1g044674m.g, orange1.1g044681m.g, orange1.1g044688m.g, orange1.1g044730m.g, orange1.1g044788m.g, orange1.1g044800m.g, orange1.1g044805m.g, orange1.1g044807m.g, orange1.1g044838m.g, orange1.1g044864m.g, orange1.1g044971m.g, orange1.1g044973m.g, orange1.1g044989m.g, orange1.1g045013m.g, orange1.1g045082m.g, orange1.1g045089m.g, orange1.1g045113m.g, orange1.1g045144m.g, orange1.1g045158m.g,
orange1.1g045203m.g, orange1.1g045237m.g, orange1.1g045256m.g, orange1.1g045267m.g, orange1.1g045317m.g, orange1.1g045325m.g, orange1.1g045347m.g, orange1.1g045357m.g, orange1.1g045386m.g, orange1.1g045439m.g, orange1.1g045474m.g, orange1.1g045494m.g, orange1.1g045542m.g, orange1.1g045551m.g, orange1.1g045589m.g, orange1.1g045671m.g, orange1.1g045751m.g, orange1.1g045819m.g, orange1.1g045826m.g, orange1.1g045836m.g, orange1.1g045867m.g, orange1.1g045871m.g, orange1.1g045877m.g, orange1.1g045893m.g, orange1.1g045913m.g,
orange1.1g045916m.g, orange1.1g045956m.g, orange1.1g045963m.g, orange1.1g046013m.g, orange1.1g046019m.g, orange1.1g046188m.g, orange1.1g046217m.g, orange1.1g046251m.g, orange1.1g046261m.g, orange1.1g046292m.g, orange1.1g046297m.g, orange1.1g046308m.g, orange1.1g046319m.g, orange1.1g046387m.g, orange1.1g046429m.g, orange1.1g046443m.g, orange1.1g046477m.g, orange1.1g046483m.g, orange1.1g046524m.g, orange1.1g046538m.g, orange1.1g046568m.g, orange1.1g046575m.g, orange1.1g046601m.g, orange1.1g046631m.g, orange1.1g046632m.g,
orange1.1g046660m.g, orange1.1g046717m.g, orange1.1g046734m.g, orange1.1g046802m.g, orange1.1g046813m.g, orange1.1g046815m.g, orange1.1g046843m.g, orange1.1g046848m.g, orange1.1g046864m.g, orange1.1g046874m.g, orange1.1g046882m.g, orange1.1g046917m.g, orange1.1g046946m.g, orange1.1g046969m.g, orange1.1g047014m.g, orange1.1g047150m.g, orange1.1g047152m.g, orange1.1g047166m.g, orange1.1g047170m.g, orange1.1g047194m.g, orange1.1g047215m.g, orange1.1g047222m.g, orange1.1g047227m.g, orange1.1g047240m.g, orange1.1g047252m.g,
orange1.1g047288m.g, orange1.1g047362m.g, orange1.1g047416m.g, orange1.1g047493m.g, orange1.1g047520m.g, orange1.1g047555m.g, orange1.1g047569m.g, orange1.1g047571m.g, orange1.1g047595m.g, orange1.1g047596m.g, orange1.1g047600m.g, orange1.1g047620m.g, orange1.1g047632m.g, orange1.1g047656m.g, orange1.1g047703m.g, orange1.1g047772m.g, orange1.1g047818m.g, orange1.1g047888m.g, orange1.1g047900m.g, orange1.1g047909m.g, orange1.1g047915m.g, orange1.1g048084m.g, orange1.1g048103m.g, orange1.1g048112m.g, orange1.1g048144m.g,
orange1.1g048155m.g, orange1.1g048163m.g, orange1.1g048203m.g, orange1.1g048232m.g, orange1.1g048269m.g, orange1.1g048280m.g, orange1.1g048321m.g, orange1.1g048347m.g, orange1.1g048377m.g, orange1.1g048385m.g, orange1.1g048408m.g, orange1.1g048416m.g, orange1.1g048430m.g, orange1.1g048452m.g, orange1.1g048497m.g, orange1.1g048504m.g, orange1.1g048509m.g, orange1.1g048531m.g, orange1.1g048551m.g, orange1.1g048561m.g, orange1.1g048567m.g, orange1.1g048572m.g, orange1.1g048605m.g, orange1.1g048652m.g, orange1.1g048663m.g,
orange1.1g048713m.g, orange1.1g048728m.g, orange1.1g048733m.g, orange1.1g048738m.g, orange1.1g048750m.g, orange1.1g048756m.g, orange1.1g048760m.g, orange1.1g048800m.g

Regulon: orange1.1g019307m.g targets
